Organism: Aeromonas media WS
Category: Metabolite Pathway / Metabolic
Propagated by homology from SMP0000845

Description
D-allose can be used as source of carbon for E.coli. D-allose is imported into E.coli by D-allose ABC transporter without phosphorylation. Allose-6-phosphate isomerase and allulose-6-phosphate 3-epimerase catalyze the remaining reactions resulting in D-allulose 6 phosphate and Beta-D-fructofuranose 6-phosphate respectively. Once Beta D fructofuranose 6-phosphate is synthesized, it can be used in the glycolysis and pyruvatedehydrogenase pathway.

Proteins
Phosphoenolpyruvate synthase; Pyruvate dehydrogenase

Genes in the diagram
radA, rpoD, ppsA, dnaJ

Compounds and other labels in the diagram
Adenosine diphosphate; Adenosine triphosphate; aldehydo-D-allose 6-phosphate; D-allopyranose; D-allulose 6-phosphate; Hydrogen Ion; Phosphate; Protein; Water; β-D-fructofuranose 6-phosphate

Pathway: D-Allulose Degradation (SMP0401577, PW412709)